Organism: Micromonospora pattaloongensis. Proteins placed by automatic annotation (unreviewed entries).

Member: beta-ketoacyl-[acyl-carrier-protein] synthase III (EC 2.3.1.180). Genes: fabH (SAMN05444365_104430, A0A1H3PB44), fabH (SAMN05444365_11368, A0A1H3SRM5)
  malonyl-[ACP] + acetyl-CoA + H(+) = 3-oxobutanoyl-[ACP] + CO2 + CoA [RHEA:12080]
Member: beta-ketoacyl-[acyl-carrier-protein] synthase I (EC 2.3.1.41); beta-ketoacyl-[acyl-carrier-protein] synthase II (EC 2.3.1.179). Genes: SAMN05444365_11366 (A0A1H3ST87)
  a fatty acyl-[ACP] + malonyl-[ACP] + H(+) = a 3-oxoacyl-[ACP] + holo-[ACP] + CO2 [RHEA:22836]
  (9Z)-hexadecenoyl-[ACP] + malonyl-[ACP] + H(+) = 3-oxo-(11Z)-octadecenoyl-[ACP] + holo-[ACP] + CO2 [RHEA:55040]
Other members. Genes: acpP (SAMN05444365_11367, A0A1H3SRP8)

Pathway: fatty acid biosynthesis (lipid metabolism) in Micromonospora pattaloongensis.
